Organism: Brassica oleracea
Source: MapMan bin assignment (PLAZA 5.0)

Catalytic subunit alpha (7):
BolC2t12518H, BolC9t54532H, BolC8t51584H, BolC8t50130H, BolC1t02976H, BolC8t47982H, BolC4t26815H

Regulatory subunit beta (10):
BolC3t15313H, BolC8t51122H, BolC4t26377H, BolC7t45398H, BolC7t43622H, BolC7t43621H, BolC2t10866H, BolC6t37826H, BolC1t01097H, BolC4t22195H

MapMan bin: Protein modification > phosphorylation > CMGC protein kinase superfamily > CK-II protein kinase heterodimer
Identifier: 18.4.3.9
Parent bin: Protein modification > phosphorylation > CMGC protein kinase superfamily
Child terms with annotated genes: Protein modification > phosphorylation > CMGC protein kinase superfamily > CK-II protein kinase heterodimer > catalytic subunit alpha (7); Protein modification > phosphorylation > CMGC protein kinase superfamily > CK-II protein kinase heterodimer > regulatory subunit beta (10)
